Stenotrophomonas muris STK18_22

Carbohydrate-active enzymes of this genome, by CAZy family (locus or protein name [GenBank protein]).
Taxonomy ID: 2963283
Lineage: cellular organisms; Bacteria; Pseudomonadati; Pseudomonadota; Gammaproteobacteria; Lysobacterales; Lysobacteraceae; Stenotrophomonas
Glycoside Hydrolases (GH) in 45 proteins; GlycosylTransferases (GT) in 36 proteins; Polysaccharide Lyases (PL) in 1 proteins; Carbohydrate Esterases (CE) in 7 proteins; Auxiliary Activitys (AA) in 2 proteins; Carbohydrate-Binding Modules (CBM) in 17 proteins

GH2
  ACSYTA_002034 [XYU63357.1]
GH3
  ACSYTA_002708 [XYU59889.1]
  ACSYTA_003271 (NagZ) [XYU60403.1]
  ACSYTA_000410 [XYU61841.1]
  ACSYTA_002380 [XYU59576.1]
  ACSYTA_002375 [XYU59572.1]
GH13
  ACSYTA_002568 (TreY) [XYU59758.1]
  ACSYTA_001143 [XYU62526.1]
  ACSYTA_002451 [XYU59644.1]
  ACSYTA_001138 [XYU62521.1]
GH15
  ACSYTA_003466 [XYU60593.1]
GH18
  ACSYTA_003105 [XYU60249.1]
GH19
  ACSYTA_002781 [XYU59955.1]
  ACSYTA_002871 [XYU60031.1]
GH20
  ACSYTA_003734 [XYU60850.1]
GH23
  ACSYTA_003719 [XYU60836.1]
  ACSYTA_000485 [XYU61914.1]
  ACSYTA_001485 [XYU62851.1]
GH23+CBM50
  ACSYTA_003158 [XYU60297.1]
  ACSYTA_000972 [XYU62366.1]
GH24
  ACSYTA_003416 [XYU60544.1]
  ACSYTA_001824 (fragment) [XYU63158.1]
GH31+CBM32+CBM51
  ACSYTA_004129 [XYU61218.1]
GH43
  ACSYTA_002373 [XYU59570.1]
GH43+CBM91
  ACSYTA_002376 [XYU63637.1]
GH67
  ACSYTA_002378 [XYU59574.1]
GH73
  ACSYTA_002146 (FlgJ) [XYU63459.1]
GH77
  ACSYTA_002569 [XYU59759.1]
GH92
  ACSYTA_003655 [XYU60776.1]
  ACSYTA_002518 [XYU59709.1]
  ACSYTA_002029 [XYU63352.1]
GH97
  ACSYTA_001140 [XYU62523.1]
GH102
  ACSYTA_000147 [XYU61599.1]
GH103
  ACSYTA_004348 [XYU61416.1]
  ACSYTA_003755 (MltB) [XYU60871.1]
GH109
  ACSYTA_004127 [XYU61216.1]
GH144
  ACSYTA_002983 [XYU60139.1]
GH186
  ACSYTA_000081 [XYU61535.1]
GHnc
  ACSYTA_001602 [XYU62960.1]
  ACSYTA_000185 (fragment) [XYU61636.1]
GT1
  ACSYTA_004289 [XYU61369.1]
GT2
  ACSYTA_002355 [XYU59554.1]
  ACSYTA_000630 [XYU62057.1]
  ACSYTA_004299 [XYU61379.1]
  ACSYTA_000207 [XYU61658.1]
  ACSYTA_000573 [XYU62002.1]
  ACSYTA_004256 [XYU61338.1]
  ACSYTA_003884 [XYU60989.1]
  ACSYTA_003839 (MdoH) [XYU60950.1]
  ACSYTA_003360 [XYU60490.1]
  ACSYTA_003017 (PgaC) [XYU63661.1]
GT2+GTnc
  ACSYTA_003399 [XYU60527.1]
GT4
  ACSYTA_000880 [XYU62286.1]
  ACSYTA_003134 [XYU60274.1]
  ACSYTA_003653 [XYU60774.1]
GT5
  ACSYTA_002572 (GlgA) [XYU59762.1]
GT9
  ACSYTA_000980 [XYU62373.1]
GT19
  ACSYTA_001378 (LpxB) [XYU63591.1]
GT20
  ACSYTA_003467 (OtsA) [XYU60594.1]
GT28
  ACSYTA_000680 (MurG) [XYU62102.1]
GT30
  ACSYTA_003650 (WaaA) [XYU60771.1]
GT41
  ACSYTA_000785 [XYU62201.1]
GT51
  ACSYTA_003398 (MrcB) [XYU60526.1]
  ACSYTA_003325 (PbpC) [XYU60455.1]
  ACSYTA_003361 (MtgA) [XYU60491.1]
  ACSYTA_003548 [XYU60672.1]
GT119
  ACSYTA_003758 (RodA) [XYU60873.1]
  ACSYTA_003757 (RodA) [XYU63683.1]
  ACSYTA_000679 (FtsW) [XYU62101.1]
GT121
  ACSYTA_003885 [XYU63692.1]
  ACSYTA_003652 [XYU60773.1]
GTnc
  ACSYTA_000571 [XYU62000.1]
  ACSYTA_000629 [XYU62056.1]
  ACSYTA_000639 [XYU62064.1]
  ACSYTA_000574 [XYU62003.1]
PL5
  ACSYTA_001360 [XYU62732.1]
CE4
  ACSYTA_003674 (fragment) [XYU60792.1]
CE4+GH153
  ACSYTA_003016 (PgaB) [XYU60169.1]
CE9
  ACSYTA_003728 (NagA) [XYU60844.1]
  ACSYTA_004134 (NagA) [XYU61223.1]
CE11
  ACSYTA_000686 (LpxC) [XYU62107.1]
CE14
  ACSYTA_002357 [XYU59556.1]
CE20
  ACSYTA_002377 [XYU59573.1]
AA10+CBM73
  ACSYTA_004190 [XYU61277.1]
  ACSYTA_004191 [XYU61278.1]
CBM12+GH18
  ACSYTA_000614 [XYU62042.1]
CBM32
  ACSYTA_002979 [XYU60135.1]
  ACSYTA_001964 [XYU63289.1]
CBM48+GH13
  ACSYTA_002566 (GlgX) [XYU59756.1]
  ACSYTA_002570 (TreZ) [XYU59760.1]
CBM50
  ACSYTA_001699 [XYU63045.1]
  ACSYTA_003981 [XYU61080.1]
  ACSYTA_003220 [XYU60354.1]
  ACSYTA_003890 [XYU60994.1]
CBMnc+GH13
  ACSYTA_002571 [XYU59761.1]